Photosynthesis > photophosphorylation > photosystem II > PS-II complex > reaction center complex > cytochrome b559 heterodimer
Aegilops tauschii, MapMan bin assignment (PLAZA 5.0)

Identifier: 1.1.1.2.1.5
Parent bin: Photosynthesis > photophosphorylation > photosystem II > PS-II complex > reaction center complex
Child terms with annotated genes: Photosynthesis > photophosphorylation > photosystem II > PS-II complex > reaction center complex > cytochrome b559 heterodimer > component alpha/PsbE (30)

Photosynthesis > photophosphorylation > photosystem II > PS-II complex > reaction center complex > cytochrome b559 heterodimer > component alpha/PsbE (30):
AET5Gv20869700, AET3Gv20555900, AET4Gv20708300, AET4Gv20043500, AET1Gv20447700, AET3Gv20118600, AET4Gv20046500, AET4Gv20296100, AET0Gv20100100, AET2Gv20612100, AET2Gv20478100, AET6Gv20779100, AET3Gv20119000, AET6Gv20949600, AET3Gv20684900, AET0Gv20092600, AET4Gv20043400, AET0Gv20100200, AET0Gv20107100, AET4Gv20043300, AET0Gv20091500, AET2Gv21123500, AET4Gv20296000, AET7Gv21316300, AET4Gv20524300,
AET7Gv20762700, AET7Gv20709400, AET4Gv20295900, AET6Gv20855200, AET0Gv20074300
